Methylophilus_sp__Leaf414_SEED_model (roschlec/phdproject): Fructose and mannose metabolism
Organism: Methylophilus sp. Leaf414
5 reactions and 7 genes.
The model file names no subsystems; reactions are grouped by the subsystem or pathway that their identifiers have in BiGG, VMH, KEGG or MetaCyc, so a group may be only a fragment of its pathway.

reaction | equation | compartment | EC | gene rule | PMID
D-Fructose 1-phosphate D-glyceraldehyde-3-phosphate-lyase | D-fructose-1-phosphate ⇌ Glycerone-phosphate + D-Glyceraldehyde | cytosol_0 | 4.1.2.13 | fig|6666666.367529.peg.1863 | -
GDP-L-fucose:NADP+ 4-oxidoreductase (3,5-epimerizing) | NADP + GDP-L-fucose ⇌ NADPH + H+ + GDP-4-dehydro-D-rhamnose | cytosol_0 | 1.1.1.271 | fig|6666666.367529.peg.2376 | -
D-Mannose 6-phosphate 1,6-phosphomutase | D-mannose-6-phosphate ⇌ D-Mannose1-phosphate | cytosol_0 | 5.4.2.8 | fig|6666666.367529.peg.2527 or fig|6666666.367529.peg.1946 | -
GTP:alpha-D-mannose-1-phosphate guanylyltransferase | GTP + D-Mannose1-phosphate ⇌ PPi + GDP-mannose | cytosol_0 | 2.7.7.13 | (fig|6666666.367529.peg.1807 or fig|6666666.367529.peg.2526) or (fig|6666666.367529.peg.1807 or fig|6666666.367529.peg.2526) | -
GDP mannose 4 6 hydro lyase GDP 4 dehydro 6 deoxy D mannose forming | GDP-mannose → H2O + GDP-4-dehydro-D-rhamnose | cytosol_0 | 4.2.1.47 | fig|6666666.367529.peg.2377 | -

Genes: fig|6666666.367529.peg.2377, fig|6666666.367529.peg.1807, fig|6666666.367529.peg.2526, fig|6666666.367529.peg.1863, fig|6666666.367529.peg.2376, fig|6666666.367529.peg.2527, fig|6666666.367529.peg.1946